Inositol phosphate metabolism - Paraburkholderia aromaticivorans
KEGG pathway parb00562
Organism: Paraburkholderia aromaticivorans (Prokaryotes > Bacteria > Betaproteobacteria > Paraburkholderia)
Projected from a reference pathway through KEGG orthologs, so not all of it need apply to this organism.
Class: Metabolism > Carbohydrate metabolism

[Reactions]
1D-myo-Inositol 3-phosphate => myo-Inositol. 1D-myo-Inositol 3-phosphate + H2O <=> myo-Inositol + Orthophosphate (R01187, EC 3.1.3.25). Catalysed by myo-inositol-1(or 4)-monophosphatase: CJU94_12540.
1-Phosphatidyl-D-myo-inositol => Inositol 1-phosphate. 1-Phosphatidyl-D-myo-inositol + H2O <=> Inositol 1-phosphate + 1,2-Diacyl-sn-glycerol (R03332, EC 3.1.4.3). Catalysed by phospholipase C: CJU94_00790, CJU94_11360, CJU94_21410, CJU94_28220, CJU94_34160.
Inositol 1-phosphate => myo-Inositol. Inositol 1-phosphate + H2O <=> myo-Inositol + Orthophosphate (R01185, EC 3.1.3.25). Catalysed by myo-inositol-1(or 4)-monophosphatase: CJU94_12540.
myo-Inositol <=> 2,4,6/3,5-Pentahydroxycyclohexanone. myo-Inositol + NAD+ <=> 2,4,6/3,5-Pentahydroxycyclohexanone + NADH + H+ (R01183, EC 1.1.1.18). Catalysed by myo-inositol 2-dehydrogenase / D-chiro-inositol 1-dehydrogenase: iolG (CJU94_10935), CJU94_10940.
2,4,6/3,5-Pentahydroxycyclohexanone <=> 3D-3,5/4-Trihydroxycyclohexane-1,2-dione. 2,4,6/3,5-Pentahydroxycyclohexanone <=> 3D-3,5/4-Trihydroxycyclohexane-1,2-dione + H2O (R02782, EC 4.2.1.44). Catalysed by inosose dehydratase: iolE (CJU94_10900).
3D-3,5/4-Trihydroxycyclohexane-1,2-dione => 5-Deoxy-D-glucuronate. 3D-3,5/4-Trihydroxycyclohexane-1,2-dione + H2O <=> 5-Deoxy-D-glucuronate (R08603, EC 3.7.1.22). Catalysed by 3D-(3,5/4)-trihydroxycyclohexane-1,2-dione acylhydrolase (decyclizing): iolD (CJU94_10905).
5-Deoxy-D-glucuronate <=> 2-Deoxy-5-keto-D-gluconic acid (R08503, EC 5.3.1.30). Catalysed by 5-deoxy-glucuronate isomerase: iolB (CJU94_10895).
2-Deoxy-5-keto-D-gluconic acid => 2-Deoxy-5-keto-D-gluconic acid 6-phosphate. 2-Deoxy-5-keto-D-gluconic acid + ATP <=> 2-Deoxy-5-keto-D-gluconic acid 6-phosphate + ADP (R05661, EC 2.7.1.92). Catalysed by 5-dehydro-2-deoxygluconokinase: iolC (CJU94_10910).
3-Oxopropanoate => Acetyl-CoA. 3-Oxopropanoate + CoA + NAD+ <=> Acetyl-CoA + CO2 + NADH + H+ (R00705, EC 1.2.1.18, 1.2.1.27). Catalysed by malonate-semialdehyde dehydrogenase (acetylating) / methylmalonate-semialdehyde dehydrogenase: mmsA (CJU94_05605), mmsA (CJU94_20100), mmsA (CJU94_23585).
3-Oxopropanoate => Acetyl-CoA. 3-Oxopropanoate + CoA + NADP+ <=> Acetyl-CoA + CO2 + NADPH + H+ (R00706, EC 1.2.1.18). Catalysed by malonate-semialdehyde dehydrogenase (acetylating) / methylmalonate-semialdehyde dehydrogenase: mmsA.
Glycerone phosphate => D-Glyceraldehyde 3-phosphate. D-Glyceraldehyde 3-phosphate <=> Glycerone phosphate (R01015, EC 5.3.1.1). Catalysed by triosephosphate isomerase (TIM): CJU94_18555.
myo-Inositol 4-phosphate => myo-Inositol. myo-Inositol 4-phosphate + H2O <=> myo-Inositol + Orthophosphate (R01186, EC 3.1.3.25). Catalysed by myo-inositol-1(or 4)-monophosphatase: CJU94_12540.
1D-chiro-Inositol <=> 1-Keto-D-chiro-inositol. 1D-chiro-Inositol + NAD+ <=> 1-Keto-D-chiro-inositol + NADH + H+ (R09951, EC 1.1.1.369). Catalysed by myo-inositol 2-dehydrogenase / D-chiro-inositol 1-dehydrogenase: iolG, CJU94_10940.
scyllo-Inositol <=> 2,4,6/3,5-Pentahydroxycyclohexanone. scyllo-Inositol + NADP+ <=> 2,4,6/3,5-Pentahydroxycyclohexanone + NADPH + H+ (R09954, EC 1.1.1.-). Catalysed by scyllo-inositol 2-dehydrogenase (NADP+): CJU94_16550.

[Compounds on the reference map, across all species]
Acetyl-CoA; D-Glucose 6-phosphate; Glycerone phosphate; D-Glyceraldehyde 3-phosphate; myo-Inositol; D-Glucuronate; 3-Oxopropanoate; D-Tagaturonate; 1,2-Diacyl-sn-glycerol; 2,4,6/3,5-Pentahydroxycyclohexanone; Inositol 1-phosphate; 1-Phosphatidyl-D-myo-inositol; Phytic acid; 1D-myo-Inositol 1,4-bisphosphate; 1D-myo-Inositol 1,3,4-trisphosphate; D-myo-Inositol 1,4,5-trisphosphate; 1D-myo-Inositol 1,3,4,5-tetrakisphosphate; 1-Phosphatidyl-1D-myo-inositol 4-phosphate; 1D-myo-Inositol 1,3,4,5,6-pentakisphosphate; myo-Inositol 4-phosphate; D-Bornesitol; L-Bornesitol; 1D-myo-Inositol 3-phosphate; D-myo-Inositol 1,3-bisphosphate; D-myo-Inositol 3,4-bisphosphate; 3D-3,5/4-Trihydroxycyclohexane-1,2-dione; 1D-myo-Inositol 1,3,4,6-tetrakisphosphate; 1D-myo-Inositol 3,4,5,6-tetrakisphosphate; 1-Phosphatidyl-1D-myo-inositol 3-phosphate; D-myo-Inositol 1,2,4,5,6-pentakisphosphate; Inositol 1,2,3,5,6-pentakisphosphate; 1-Phosphatidyl-D-myo-inositol 4,5-bisphosphate; Phosphatidylinositol-3,4,5-trisphosphate; scyllo-Inositol; 2-Deoxy-5-keto-D-gluconic acid; 2-Deoxy-5-keto-D-gluconic acid 6-phosphate; 1-Diphosinositol pentakisphosphate; 5-PP-InsP5; 1-Phosphatidyl-1D-myo-inositol 3,4-bisphosphate; 1D-myo-Inositol 1,4,5,6-tetrakisphosphate; 1-Phosphatidyl-1D-myo-inositol 3,5-bisphosphate; 1-Phosphatidyl-1D-myo-inositol 5-phosphate; 5-Deoxy-D-glucuronate; CDP-1L-myo-inositol; Bis(1L-myo-inositol)-3,1'-phosphate 1-phosphate; 1D-chiro-Inositol; 1-Keto-D-chiro-inositol; 1D-myo-Inositol 1,5-bis(diphosphate) 2,3,4,6-tetrakisphosphate; 3-Dehydro-scyllo-inosose; 5-Dehydro-L-gluconate

[Related pathways]
Glycolysis / Gluconeogenesis; Citrate cycle (TCA cycle); Pentose and glucuronate interconversions; Glycerophospholipid metabolism
